Repin1
Organism: Rattus norvegicus (translated from human by orthology)
Evidence: text mining, prediction, high-throughput screens or automatic expansion of pathway diagrams; not curated as such by hand
Identifier: Q68H95
Protein name: DNA-binding protein REPIN1

Text-mined or predicted regulation:
Transcription factors without a cited paper, each regulates transcription of Repin1: A0A8I5ZJF5, A6KIC0, Esr2, Srebf1, Tfdp1, Tgif2, Zhx2 [ReMap, DoRothEA confidence D]; A0A8I5ZMQ8, E2f4, Egr1, Ets1, Gata2, Gata3, Hnf4a, Mitf, Spi1, Tal1, Zfp263 [PAZAR, DoRothEA confidence D]; E2f6, Max, Myc [ENCODE-proximal]; Fos [JASPAR, PAZAR, DoRothEA confidence C]